NAD(+) biosynthesis in Francisella opportunistica

Class: Cofactor biosynthesis. Proteins placed by automatic annotation (unreviewed entries).

Sub-pathway: NAD(+) from deamido-NAD(+) (ammonia route)
Step 1 of 1: NAD(+) synthase (EC 6.3.1.5). Genes: nadE (CGC43_02755, A0A345JQH5)
  deamido-NAD(+) + NH4(+) + ATP = AMP + diphosphate + NAD(+) + H(+) [RHEA:21188]

Sub-pathway: iminoaspartate from L-aspartate (oxidase route)
Step 1 of 1: L-aspartate oxidase (EC 1.4.3.16). Genes: nadB (CGC43_04775, A0A345JRJ6)
  L-aspartate + O2 = iminosuccinate + H2O2 [RHEA:25876]

Sub-pathway: quinolinate from iminoaspartate
Step 1 of 1: quinolinate synthase (EC 2.5.1.72). Genes: CGC43_04785 (A0A345JRJ8)
  iminosuccinate + dihydroxyacetone phosphate = quinolinate + phosphate + 2 H2O + H(+) [RHEA:25888]

Sub-pathway: nicotinate D-ribonucleotide from quinolinate
Step 1 of 1: nicotinate-nucleotide diphosphorylase (carboxylating) (EC 2.4.2.19). Genes: nadC (CGC43_04780, A0A345JRJ7)
  nicotinate beta-D-ribonucleotide + CO2 + diphosphate = quinolinate + 5-phospho-alpha-D-ribose 1-diphosphate + 2 H(+) [RHEA:12733]
